A KEGG organism pathway
Organism: Moniliophthora roreri (Eukaryotes > Fungi > Basidiomycetes > Agaricomycetes)
Projected from a reference pathway through KEGG orthologs, so not all of it need apply to this organism.

Genes
* Moror_7442: casein kinase ii beta 1 subunit [K03115]
* Moror_11394: casein kinase subunit ii beta [K03115]
* Moror_241: cmgc ck2 protein kinase [K03097; EC 2.7.11.1]
* Moror_491: pre-rrna processing protein utp22 [K14544]
* Moror_12776: gastric cancer antigen zg14 [K14545]
* Moror_13179: hypothetical protein [K14546]
* Moror_194: u3 small nucleolar rna-associated protein 4 [K14548]
* Moror_7389: kda trp-asp repeats containing protein [K14549]
* Moror_6739: u3 small nucleolar RNA-associated protein 10 [K14550]
* Moror_16419: wd repeat-containing protein 75 [K14552]
* Moror_17296: cgi-48 family protein [K14553]
* Moror_14902: wd-repeat-containing protein [K14554]
* Moror_16008: u3 small nucleolar rna-associated protein [K14555]
* Moror_17513: wd domain protein [K14556]
* Moror_10233: u3 small nucleolar rna-associated protein 6 [K14557]
* Moror_10384: small nucleolar ribonucleoprotein complex subunit [K14558]
* Moror_14323: small nucleolar ribonucleoprotein [K14559]
* Moror_8863: u3 small nucleolar ribonucleoprotein imp3 [K14560]
* Moror_17511: putative imp4-component of the u3 small nucleolar ribonucleoprotein [K14561]
* Moror_2686: Fibrillarin [K14563; EC 2.1.1.-]
* Moror_5892: small nuclear ribonucleoprotein [K14564]
* Moror_2895: nucleolar protein nop58 [K14565]
* Moror_841: hypothetical protein [K12845]
* Moror_12863: centromere microtubule binding protein cbf5 [K11131; EC 5.4.99.-]
* Moror_7354: putative rna-binding protein [K11129]
* Moror_17693: snornp protein [K11128]
* Moror_6900: h aca ribonucleoprotein complex subunit 3 [K11130]
* Moror_3228: h aca ribonucleoprotein complex subunit 3 [K11130]
* Moror_10346: rrna-processing protein fcf1-like protein [K14566]
* Moror_13855: small nucleolar ribonucleoprotein complex subunit utp14 [K14567]
* Moror_13826: double-strand-specific pac1 ribonuclease [K03685; EC 3.1.26.3]
* Moror_2860: nucleolar essential protein 1 [K14568; EC 2.1.1.260]
* Moror_5181: gtp binding protein [K14569]
* Moror_6899: nucleolar atpase [K14521; EC 2.3.1.-]
* Moror_7963: rna-3 -phosphate cyclase [K11108]
* Moror_13962: rnase p protein subunit [K01164; EC 3.1.26.5]
* Moror_12908: ribonucleases p mrp protein subunit pop3 kda subunit [K14522; EC 3.1.26.5]
* Moror_10439: ribonuclease p complex subunit [K03538; EC 3.1.26.5]
* Moror_14961: hypothetical protein [K03537; EC 3.1.26.5]
* Moror_17320: ribonuclease p complex subunit [K03539; EC 3.1.26.5]
* Moror_6979: ribonuclease p protein subunit [K14530; EC 3.1.26.5]
* Moror_7420: rexo1 protein [K14570; EC 3.1.-.-]
* Moror_7460: ribonuclease h [K14570; EC 3.1.-.-]
* Moror_1545: rna exonuclease rex2 [K13288; EC 3.1.-.-]
* Moror_11433: 5 -3 exoribonuclease [K12618; EC 3.1.13.-]
* Moror_1402: 5 -3 exoribonuclease 2 [K12619; EC 3.1.13.-]
* Moror_1264: gtp binding protein nog1 [K06943]
* Moror_1733: nog2 [K14537]
* Moror_786: hypothetical protein [K14538]
* Moror_1601: hypothetical protein [K14538]
* Moror_4905: ribosome biogenesis atpase rix7 [K14571]
* Moror_4012: midasin nuclear aaa atpase [K14572]
* Moror_16340: ribosome biogenesis [K14573]
* Moror_13917: 20s-pre-rrna d-site endonuclease nob1 [K11883]
* Moror_4827: ck1 ck1 ck1-d protein kinase [K14758; EC 2.7.11.1]
* Moror_5035: casein kinase i [K14758; EC 2.7.11.1]
* Moror_7954: gtp-binding nuclear protein gsp1 ran [K07936]
* Moror_6503: nuclear export receptor crm1 [K14290]
* Moror_6630: nonsense-mediated mrna decay protein 3 [K07562]
* Moror_12349: mrna export receptor mex67 [K14284]
* Moror_16014: ntf2-related export protein 1-like [K14285]
* Moror_3922: eukaryotic translation initiation factor 6 [K03264]
* Moror_360: putative shwachman-bodian-diamond syndrome protein [K14574]
* Moror_5176: ribosome biogenesis protein [K14536; EC 3.6.5.-]
* Moror_448: ribosome biogenesis gtpase [K14539; EC 3.6.1.-]
* Moror_1374: ribosome biogenesis factor recycling aaa family atpase [K14575]
* Moror_88: pos9-activating factor fap7 [K18532; EC 2.7.4.3]
* Moror_11845: atypical rio rio1 protein kinase [K07178; EC 2.7.11.1]
* Moror_15248: atypical rio rio2 protein kinase [K07179; EC 2.7.11.1]

Name of this pathway: Ribosome biogenesis in eukaryotes - Moniliophthora roreri
KEGG pathway mrr03008
Class: Genetic Information Processing > Translation

Ribosomes are the cellular factories responsible for making proteins. In eukaryotes, ribosome biogenesis involves the production and correct assembly of four rRNAs and about 80 ribosomal proteins. It requires hundreds of factors not present in the mature particle. In the absence of these proteins, ribosome biogenesis is stalled and cell growth is terminated even under optimal growth conditions. The primary pre-rRNA transcript is assembled into the 90S pre-ribosome, which contains both 40S and 60S assembly factors. Within this complex, the pre-rRNA is cleaved. pre-60S ribosomes are subjected to several sequential processing steps in the nucleoplasm involving numerous assembly intermediates before it is exported to the cytoplasm and matured into the 60S ribosomal subunit. The pre-40S ribosome is matured to the small ribosomal subunit in the cytoplasm by cleavage.
